Glyoxylate and dicarboxylate metabolism in unclassified Prevotellaceae (metagenomic species pangenome msp_0495)
Subsystem of Gut microbiome atlas model msp_0495, a genome-scale metabolic model of unclassified Prevotellaceae (metagenomic species pangenome msp_0495). It holds 9 reactions.
The model file names no subsystems; reactions are grouped by the subsystem or pathway that their identifiers have in BiGG, VMH, KEGG or MetaCyc, so a group may be only a fragment of its pathway.

1. 4-Hydroxy-2-oxoglutarate glyoxylate-lyase (rxn00328), EC 4.1.3.16, 4.1.1.3, 4.1.2.14
   4-Hydroxy-2-oxoglutarate → Pyruvate + Glyoxalate  (cytosol)

2. Glycolate:NAD+ oxidoreductase (rxn00512), EC 1.1.1.26, 1.1.1.29
   NADH + Glyoxalate + H+ → NAD + Glycolate  (cytosol)

3. (S)-2-Hydroxy-acid:oxygen 2-oxidoreductase (rxn00333), EC 1.1.3.15
   O2 + Glycolate → H2O2 + Glyoxalate  (cytosol)

4. glycine synthase (rxn00908), EC 2.1.2.10
   NAD + Glycine + Tetrahydrofolate ⇌ NADH + CO2 + NH3 + 5-10-Methylenetetrahydrofolate  (cytosol)

5. 2-Phosphoglycolate phosphohydrolase (rxn00980), EC 3.1.3.18
   H2O + 2-Phosphoglycolate → Phosphate + H+ + Glycolate  (cytosol)

6. Glycol:NAD+ oxidoreductase (rxn01305), EC 1.1.1.77
   NAD + 1,2-Ethanediol ⇌ NADH + H+ + Glycolaldehyde  (cytosol)

7. glycolaldehyde:NAD+ oxidoreductase (rxn00979), EC 1.2.1.21
   H2O + NAD + Glycolaldehyde → NADH + 2 H+ + Glycolate  (cytosol)

8. (R)-3-Hydroxybutanoyl-CoA:NADP+ oxidoreductase (rxn01453), EC 1.1.1.36
   NADPH + H+ + Acetoacetyl-CoA → NADP + (R)-3-Hydroxybutanoyl-CoA  (cytosol)

9. L-Glutamate:ferredoxin oxidoreductase (transaminating) (rxn12822), EC 1.4.7.1
   2-Oxoglutarate + L-Glutamine + 2 H+ + 2 Reducedferredoxin → 2 L-Glutamate + 2 Oxidizedferredoxin  (cytosol)